L-cysteine biosynthesis in Faucicola osloensis

Class: Amino-acid biosynthesis. Proteins placed by automatic annotation (unreviewed entries).

Sub-pathway: L-cysteine from L-serine
Step 1 of 2: serine O-acetyltransferase (EC 2.3.1.30). Genes: cysE (NCTC10465_01016, A0A378Q9A6)
  L-serine + acetyl-CoA = O-acetyl-L-serine + CoA [RHEA:24560]
Step 2 of 2: cysteine synthase (EC 2.5.1.47). Genes: cysK (NCTC10465_01003, A0A378Q8P7), cysM (NCTC10465_02109, A0A378QBT0)
  O-acetyl-L-serine + hydrogen sulfide = L-cysteine + acetate [RHEA:14829]
